MapMan bin: Protein homeostasis > ubiquitin-proteasome system > membrane-associated protein degradation > CDC48-NPL4-UFD1 chaperone complex > component NPL4
Species: Daucus carota
Database: MapMan bin assignment (PLAZA 5.0)
Identifier: 19.2.4.1.3
Parent bin: Protein homeostasis > ubiquitin-proteasome system > membrane-associated protein degradation > CDC48-NPL4-UFD1 chaperone complex

Genes assigned to this bin (1):
- DCAR_012436
